D-galactonate degradation in Massilia horti

Class: Carbohydrate acid metabolism. Proteins placed by automatic annotation (unreviewed entries).

Sub-pathway: D-glyceraldehyde 3-phosphate and pyruvate from D-galactonate
Step 1 of 3: galactonate dehydratase (EC 4.2.1.6). Genes: dgoD (E4O92_02815, A0A4Y9T4D6)
  D-galactonate = 2-dehydro-3-deoxy-D-galactonate + H2O [RHEA:18649]
